Organism: Utricularia gibba
Source: MapMan bin assignment (PLAZA 5.0)

Genes assigned to this bin (1):
- unitig_747.g21302

MapMan bin: Amino acid metabolism > biosynthesis > glutamate family > glutamate-derived amino acids > ornithine > N2-acetylornithine aminotransferase
Identifier: 4.1.1.1.1.4
Parent bin: Amino acid metabolism > biosynthesis > glutamate family > glutamate-derived amino acids > ornithine
